Organism: Cellulomonas fimi ATCC 484. Proteins placed by automatic annotation (unreviewed entries).

Other members. Genes: Celf_3062 (F4GZ63), Celf_3065 (F4GZ66)

Pathway: mycobactin biosynthesis (siderophore biosynthesis) in Cellulomonas fimi ATCC 484.
